EMBL GEMs Rhodococcus zopfii NBRC 100606 JCM 9919: Other Amino Acid Metabolism
Organism: Rhodococcus zopfii NBRC 100606 JCM 9919
4 reactions and 5 genes.
The model file names no subsystems; reactions are grouped by the subsystem or pathway that their identifiers have in BiGG, VMH, KEGG or MetaCyc, so a group may be only a fragment of its pathway.

1. Amidase, EC 3.5.1.4
   H2O + Acetamide -> Acetate + Ammonium  (cytosol)
   Genes: WP_072812755.1

2. Choline dehydrogenase, EC 1.1.1.1
   Choline + NAD+ -> Betaine aldehyde + H+ + NADH  (cytosol)
   Genes: WP_072808025.1 or WP_072813682.1 or WP_072814001.1 or WP_072814382.1

3. G glutamyltransferase, EC 2.3.2.2
   L-Alanine + Reduced glutathione -> Cys-Gly + 5 L Glutamyl L alanine  (cytosol)

4. NH4OH dissociation
   H+ + Ammonium hydroxide <-> H2O + Ammonium  (cytosol)